One subsystem of L1_c (haecon-GEM), a genome-scale metabolic model of Haemonchus contortus: 43 reactions and 1 gene.

reaction | equation | compartment | EC | gene rule | PMID
Acetyl-CoA:carnitine O-acetyltransferase | CoA + O-acetylcarnitine ⇌ acetyl-CoA + L-carnitine | cytosol | 2.3.1.21 | V3C99_010763 | -
MAR02594 | CoA + O-propanoylcarnitine ⇌ L-carnitine + propanoyl-CoA | cytosol | 2.3.1.21 | V3C99_010763 | -
palmitoyl-CoA:L-carnitine O-palmitoyltransferase | CoA + malonyl-carnitine ⇌ L-carnitine + malonyl-CoA | cytosol | 2.3.1.21 | V3C99_010763 | -
MAR02602 | CoA + dodecanoylcarnitine ⇌ lauroyl-CoA + L-carnitine | cytosol | 2.3.1.21 | V3C99_010763 | -
MAR02605 | CoA + tridecanoylcarnitine ⇌ L-carnitine + tridecanoyl-CoA | cytosol | 2.3.1.21 | V3C99_010763 | -
MAR02611 | (9E)-tetradecenoyl-CoA + L-carnitine ⇌ CoA + tetradecenoylcarnitine(5) | cytosol | 2.3.1.21 | V3C99_010763 | -
MAR02614 | (7Z)-tetradecenoyl-CoA + L-carnitine ⇌ CoA + tetradecenoylcarnitine(7) | cytosol | 2.3.1.21 | V3C99_010763 | -
MAR02620 | 5-tetradecenoyl-CoA + L-carnitine ⇌ CoA + tetradecenoylcarnitine(9) | cytosol | 2.3.1.21 | V3C99_010763 | -
MAR02623 | CoA + pentadecanoylcarnitine ⇌ L-carnitine + pentadecanoyl-CoA | cytosol | 2.3.1.21 | V3C99_010763 | -
MAR02633 | 7-hexadecenoyl-CoA + L-carnitine ⇌ CoA + hexadecenoylcarnitine(9) | cytosol | 2.3.1.21 | V3C99_010763 | -
MAR02648 | (10Z)-heptadecenoyl-CoA + L-carnitine ⇌ CoA + heptadecenoylcarnitine(7) | cytosol | 2.3.1.21 | V3C99_010763 | -
MAR02651 | 9-heptadecenoyl-CoA + L-carnitine ⇌ CoA + heptadecenoylcarnitine(8) | cytosol | 2.3.1.21 | V3C99_010763 | -
MAR02657 | (13Z)-octadecenoyl-CoA + L-carnitine ⇌ CoA + octadecenoylcarnitine(5) | cytosol | 2.3.1.21 | V3C99_010763 | -
MAR02660 | CoA + octadecenoylcarnitine(7) ⇌ cis-vaccenoyl-CoA + L-carnitine | cytosol | 2.3.1.21 | V3C99_010763 | -
MAR02666 | (9E)-octadecenoyl-CoA + L-carnitine ⇌ (9E)-octadecenoylcarnitine + CoA | cytosol | 2.3.1.21 | V3C99_010763 | -
MAR02669 | (7Z)-octadecenoyl-CoA + L-carnitine ⇌ CoA + octadecenoylcarnitine(11) | cytosol | 2.3.1.21 | V3C99_010763 | -
MAR02672 | (6Z,9Z)-octadecadienoyl-CoA + L-carnitine ⇌ (6Z,9Z)-octadecadienoylcarnitine + CoA | cytosol | 2.3.1.21 | V3C99_010763 | -
MAR02675 | CoA + nonadecanoylcarnitine ⇌ L-carnitine + nonadecanoyl-CoA | cytosol | 2.3.1.21 | V3C99_010763 | -
MAR02678 | CoA + eicosanoylcarnitine ⇌ eicosanoyl-CoA + L-carnitine | cytosol | 2.3.1.21 | V3C99_010763 | -
MAR02681 | (13Z)-eicosenoyl-CoA + L-carnitine ⇌ CoA + eicosenoylcarnitine(7) | cytosol | 2.3.1.21 | V3C99_010763 | -
MAR02684 | (11Z)-eicosenoyl-CoA + L-carnitine ⇌ CoA + eicosenoylcarnitine(9) | cytosol | 2.3.1.21 | V3C99_010763 | -
MAR02687 | 9-eicosenoyl-CoA + L-carnitine ⇌ CoA + eicosenoylcarnitine(11) | cytosol | 2.3.1.21 | V3C99_010763 | -
MAR02693 | (5Z,8Z,11Z)-eicosatrienoyl-CoA + L-carnitine ⇌ (5Z,8Z,11Z)-eicosatrienoylcarnitine + CoA | cytosol | 2.3.1.21 | V3C99_010763 | -
MAR02699 | CoA + heneicosanoylcarnitine ⇌ heneicosanoyl-CoA + L-carnitine | cytosol | 2.3.1.21 | V3C99_010763 | -
MAR02702 | CoA + docosanoylcarnitine ⇌ docosanoyl-CoA + L-carnitine | cytosol | 2.3.1.21 | V3C99_010763 | -
MAR02705 | (13Z)-docosenoyl-CoA + L-carnitine ⇌ CoA + docosenoylcarnitine | cytosol | 2.3.1.21 | V3C99_010763 | -
MAR02708 | (11Z)-docosenoyl-CoA + L-carnitine ⇌ CoA + docosenoylcarnitine(11) | cytosol | 2.3.1.21 | V3C99_010763 | -
MAR02714 | (6Z,9Z,12Z,15Z)-octadecatetraenoyl-CoA + L-carnitine ⇌ (6Z,9Z,12Z,15Z)-octadecatetraenoylcarnitine + CoA | cytosol | 2.3.1.21 | V3C99_010763 | -
MAR02720 | (5Z,8Z,11Z,14Z,17Z)-eicosapentaenoyl-CoA + L-carnitine ⇌ (5Z,8Z,11Z,14Z,17Z)-eicosapentaenoylcarnitine + CoA | cytosol | 2.3.1.21 | V3C99_010763 | -
MAR02730 | (4Z,7Z,10Z,13Z,16Z,19Z)-docosahexaenoyl-CoA + L-carnitine ⇌ CoA + docosahexaenoylcarnitine | cytosol | 2.3.1.21 | V3C99_010763 | -
MAR02733 | (11Z,14Z,17Z)-eicosatrienoyl-CoA + L-carnitine ⇌ (11Z,14Z,17Z)-eicosatrienoylcarnitine + CoA | cytosol | 2.3.1.21 | V3C99_010763 | -
MAR02736 | 13,16,19-docosatrienoyl-CoA + L-carnitine ⇌ 13,16,19-docosatrienoylcarnitine + CoA | cytosol | 2.3.1.21 | V3C99_010763 | -
MAR02739 | 10,13,16,19-docosatetraenoyl-CoA + L-carnitine ⇌ 10,13,16,19-docosatetraenoylcarnitine + CoA | cytosol | 2.3.1.21 | V3C99_010763 | -
palmitoyl-CoA:L-carnitine O-palmitoyltransferase | CoA + linoleic-carnitine ⇌ L-carnitine + linoleoyl-CoA | cytosol | 2.3.1.21 | V3C99_010763 | -
MAR02746 | CoA + gamma-linolenoylcarnitine ⇌ gamma-linolenoyl-CoA + L-carnitine | cytosol | 2.3.1.21 | V3C99_010763 | -
MAR02759 | (7Z,10Z,13Z,16Z)-docosatetraenoyl-CoA + L-carnitine ⇌ CoA + ocosatetraenoylcarnitine | cytosol | 2.3.1.21 | V3C99_010763 | -
MAR02762 | (4Z,7Z,10Z,13Z,16Z)-docosapentaenoyl-CoA + L-carnitine ⇌ (4Z,7Z,10Z,13Z,16Z)-docosapentaenoylcarnitine + CoA | cytosol | 2.3.1.21 | V3C99_010763 | -
MAR02768 | (11Z,14Z)-eicosadienoyl-CoA + L-carnitine ⇌ CoA + eicosadienoylcarnitine | cytosol | 2.3.1.21 | V3C99_010763 | -
MAR02771 | (13Z,16Z)-docosadienoyl-CoA + L-carnitine ⇌ (13Z,16Z)-docosadienoylcarnitine + CoA + H+ | cytosol | 2.3.1.21 | V3C99_010763 | -
MAR02774 | 10,13,16-docosatrienoyl-CoA + L-carnitine ⇌ 10,13,16-docosatrienoylcarnitine + CoA | cytosol | 2.3.1.21 | V3C99_010763 | -
MAR02877 | 12,15,18,21-tetracosatetraenoyl-CoA + L-carnitine ⇌ 12,15,18,21-tetracosatetraenoylcarnitine + CoA | cytosol | 2.3.1.21 | V3C99_010763 | -
MAR02626 | CoA + MAM02411c ⇌ L-carnitine + palmitoyl-CoA | cytosol | - | - | -
MAR03032 | CoA + MAM02409c ⇌ L-carnitine + MAM02644c | cytosol | - | - | -

Subsystem: Carnitine shuttle (cytosolic)